Fatty acid degradation - Domibacillus sp. DTU_2020_1001157_1_SI_ALB_TIR_016
KEGG pathway dom00071
Organism: Domibacillus sp. DTU_2020_1001157_1_SI_ALB_TIR_016 (Prokaryotes > Bacteria > Bacilli > Domibacillus)
Derived from the reference map by orthology, which does not show that the pathway is active here.
Class: Metabolism > Lipid metabolism

[Reactions]
  (S)-3-Hydroxyhexadecanoyl-CoA <=> 3-Oxopalmitoyl-CoA. (S)-3-Hydroxyhexadecanoyl-CoA + NAD+ <=> 3-Oxopalmitoyl-CoA + NADH + H+ (R04737, EC 1.1.1.35). Catalysed by 3-hydroxyacyl-CoA dehydrogenase: RRU94_12375.
  3-Oxopalmitoyl-CoA <=> Tetradecanoyl-CoA + Acetyl-CoA. Tetradecanoyl-CoA + Acetyl-CoA <=> CoA + 3-Oxopalmitoyl-CoA (R03991, EC 2.3.1.16). Catalysed by acetyl-CoA acyltransferase: RRU94_12380.
  (S)-3-Hydroxytetradecanoyl-CoA <=> 3-Oxotetradecanoyl-CoA. (S)-3-Hydroxytetradecanoyl-CoA + NAD+ <=> 3-Oxotetradecanoyl-CoA + NADH (R04739, EC 1.1.1.35). Catalysed by 3-hydroxyacyl-CoA dehydrogenase: RRU94_12375.
  3-Oxotetradecanoyl-CoA <=> Lauroyl-CoA + Acetyl-CoA. Lauroyl-CoA + Acetyl-CoA <=> CoA + 3-Oxotetradecanoyl-CoA (R03858, EC 2.3.1.16). Catalysed by acetyl-CoA acyltransferase: RRU94_12380.
  (S)-3-Hydroxydodecanoyl-CoA <=> 3-Oxododecanoyl-CoA. (S)-3-Hydroxydodecanoyl-CoA + NAD+ <=> 3-Oxododecanoyl-CoA + NADH + H+ (R04741, EC 1.1.1.35). Catalysed by 3-hydroxyacyl-CoA dehydrogenase: RRU94_12375.
  3-Oxododecanoyl-CoA <=> Decanoyl-CoA + Acetyl-CoA. Decanoyl-CoA + Acetyl-CoA <=> CoA + 3-Oxododecanoyl-CoA (R04742, EC 2.3.1.16). Catalysed by acetyl-CoA acyltransferase: RRU94_12380.
  (S)-Hydroxydecanoyl-CoA <=> 3-Oxodecanoyl-CoA. (S)-Hydroxydecanoyl-CoA + NAD+ <=> 3-Oxodecanoyl-CoA + NADH + H+ (R04743, EC 1.1.1.35). Catalysed by 3-hydroxyacyl-CoA dehydrogenase: RRU94_12375.
  3-Oxodecanoyl-CoA <=> Octanoyl-CoA + Acetyl-CoA. Octanoyl-CoA + Acetyl-CoA <=> CoA + 3-Oxodecanoyl-CoA (R03778, EC 2.3.1.16). Catalysed by acetyl-CoA acyltransferase: RRU94_12380.
  (S)-3-Hydroxyoctanoyl-CoA <=> 3-Oxooctanoyl-CoA. (S)-3-Hydroxyoctanoyl-CoA + NAD+ <=> 3-Oxooctanoyl-CoA + NADH + H+ (R04745, EC 1.1.1.35). Catalysed by 3-hydroxyacyl-CoA dehydrogenase: RRU94_12375.
  3-Oxooctanoyl-CoA <=> Hexanoyl-CoA + Acetyl-CoA. Hexanoyl-CoA + Acetyl-CoA <=> CoA + 3-Oxooctanoyl-CoA (R04747, EC 2.3.1.16). Catalysed by acetyl-CoA acyltransferase: RRU94_12380.
  Hexanoyl-CoA => trans-Hex-2-enoyl-CoA. Hexanoyl-CoA + FAD <=> trans-Hex-2-enoyl-CoA + FADH2 (R04751, EC 1.3.8.1). Catalysed by butyryl-CoA dehydrogenase: RRU94_09765.
  (S)-Hydroxyhexanoyl-CoA <=> 3-Oxohexanoyl-CoA. (S)-Hydroxyhexanoyl-CoA + NAD+ <=> 3-Oxohexanoyl-CoA + NADH + H+ (R04748, EC 1.1.1.35). Catalysed by 3-hydroxyacyl-CoA dehydrogenase: RRU94_12375.
  3-Oxohexanoyl-CoA <=> Butanoyl-CoA + Acetyl-CoA. Acetyl-CoA + Butanoyl-CoA <=> CoA + 3-Oxohexanoyl-CoA (R01177, EC 2.3.1.16, 2.3.1.9). Catalysed by acetyl-CoA C-acetyltransferase: RRU94_04740, RRU94_16525; acetyl-CoA acyltransferase: RRU94_12380.
  Butanoyl-CoA => Crotonoyl-CoA. Butanoyl-CoA + FAD <=> FADH2 + Crotonoyl-CoA (R01175, EC 1.3.8.1). Catalysed by butyryl-CoA dehydrogenase: RRU94_09765.
  (S)-3-Hydroxybutanoyl-CoA <=> Acetoacetyl-CoA. (S)-3-Hydroxybutanoyl-CoA + NAD+ <=> Acetoacetyl-CoA + NADH + H+ (R01975, EC 1.1.1.35). Catalysed by 3-hydroxyacyl-CoA dehydrogenase: RRU94_12375.
  Acetoacetyl-CoA <=> Acetyl-CoA. 2 Acetyl-CoA <=> CoA + Acetoacetyl-CoA (R00238, EC 2.3.1.16, 2.3.1.9). Catalysed by acetyl-CoA C-acetyltransferase: RRU94_04740, RRU94_16525; acetyl-CoA acyltransferase: RRU94_12380.
  Hexadecanoic acid <=> Palmitoyl-CoA. ATP + Hexadecanoic acid + CoA <=> AMP + Palmitoyl-CoA + Diphosphate (R01280, EC 6.2.1.3). Catalysed by long-chain-fatty-acid---CoA ligase: RRU94_13490, RRU94_21485.
  Primary alcohol <=> Aldehyde. Primary alcohol + NAD+ <=> Aldehyde + NADH + H+ (R00623, EC 1.1.1.1). Catalysed by S-(hydroxymethyl)glutathione dehydrogenase / alcohol dehydrogenase: RRU94_18735, RRU94_22230, RRU94_24170; alcohol dehydrogenase, propanol-preferring: adhP (RRU94_16310).
  Fatty acid => alpha-Hydroxy fatty acid. [Reduced NADPH---hemoprotein reductase] + Fatty acid + Oxygen <=> alpha-Hydroxy fatty acid + [Oxidized NADPH---hemoprotein reductase] + H2O (R04121, EC 1.14.14.1). Catalysed by cytochrome P450 / NADPH-cytochrome P450 reductase: RRU94_03885.

[Modules complete in this genome]
  beta-Oxidation, acyl-CoA synthesis (M00086)
